Organism: Salvia bowleyana
Source: MapMan bin assignment (PLAZA 5.0)

Genes assigned to this bin (3):
- SalBow1G4147
- SalBow6G6646
- SalBow2G2165

MapMan bin: Cellular respiration > oxidative phosphorylation > cytochrome c oxidase complex > core components > component COX6b
Identifier: 2.4.5.1.7
Parent bin: Cellular respiration > oxidative phosphorylation > cytochrome c oxidase complex > core components
